Amino Acid Metabolism in Piscibacillus halophilus DSM 21633
Subsystem of EMBL GEMs Piscibacillus halophilus DSM 21633, a genome-scale metabolic model of Piscibacillus halophilus DSM 21633. It holds 3 reactions and 2 genes.
The model file names no subsystems; reactions are grouped by the subsystem or pathway that their identifiers have in BiGG, VMH, KEGG or MetaCyc, so a group may be only a fragment of its pathway.

reaction | equation | compartment | EC | gene rule | PMID
ALAD_L: L-alanine dehydrogenase | L-Alanine + H2O + NAD+ -> H+ + NADH + Ammonium + Pyruvate | cytosol | 1.4.1.1 | WP_091776142.1 | -
PLPS: Pyridoxal-5-phosphate synthase | Glyceraldehyde 3-phosphate + L-Glutamine + Alpha-D-Ribose 5-phosphate -> L-Glutamate + H+ + 3 H2O + Phosphate + Pyridoxal 5'-phosphate | cytosol | - | - | -
ORNTAC: Ornithine transacetylase | N2-Acetyl-L-ornithine + L-Glutamate <-> N-Acetyl-L-glutamate + Ornithine | cytosol | 2.3.1.35 | WP_091772479.1 | -